Organism: Cronobacter sakazakii ATCC BAA-894. Proteins placed by automatic annotation (unreviewed entries).

Sub-pathway: lipid IV(A) from (3R)-3-hydroxytetradecanoyl-[acyl-carrier-protein] and UDP-N-acetyl-alpha-D-glucosamine
Step 3 of 6: UDP-3-O-(3-hydroxymyristoyl)glucosamine N-acyltransferase (EC 2.3.1.191). Genes: lpxD (ESA_03163, A7MGT5)
  a UDP-3-O-[(3R)-3-hydroxyacyl]-alpha-D-glucosamine + a (3R)-hydroxyacyl-[ACP] = a UDP-2-N,3-O-bis[(3R)-3-hydroxyacyl]-alpha-D-glucosamine + holo-[ACP] + H(+) [RHEA:53836]
  UDP-3-O-[(3R)-3-hydroxytetradecanoyl]-alpha-D-glucosamine + (3R)-hydroxytetradecanoyl-[ACP] = UDP-2-N,3-O-bis[(3R)-3-hydroxytetradecanoyl]-alpha-D-glucosamine + holo-[ACP] + H(+) [RHEA:17817]
Step 5 of 6: lipid-A-disaccharide synthase (EC 2.4.1.182). Genes: lpxB (ESA_03159, A7MI16)
  a lipid X + a UDP-2-N,3-O-bis[(3R)-3-hydroxyacyl]-alpha-D-glucosamine = a lipid A disaccharide + UDP + H(+) [RHEA:67828]
  2-N,3-O-bis[(3R)-3-hydroxytetradecanoyl]-alpha-D-glucosaminyl 1-phosphate + UDP-2-N,3-O-bis[(3R)-3-hydroxytetradecanoyl]-alpha-D-glucosamine = lipid A disaccharide (E. coli) + UDP + H(+) [RHEA:22668]

Pathway: lipid IV(A) biosynthesis (glycolipid biosynthesis) in Cronobacter sakazakii ATCC BAA-894.
